MapMan bin: Lipid metabolism > fatty acid metabolism > fatty acid transport
Species: Glycine max
Database: MapMan bin assignment (MapMan store resource 533)
Identifier: 5.1.8
Parent bin: Lipid metabolism > fatty acid metabolism
Child terms with annotated genes: Lipid metabolism > fatty acid metabolism > fatty acid transport > fatty acid export protein (FAX) (6); Lipid metabolism > fatty acid metabolism > fatty acid transport > peroxisomal fatty acid transporter (PXA1) (4); Lipid metabolism > fatty acid metabolism > fatty acid transport > fatty acid transporter (ABCA) (2)

Lipid metabolism > fatty acid metabolism > fatty acid transport > fatty acid export protein (FAX) (6):
- LOC100306195 (protein FATTY ACID EXPORT 6-like)
- LOC100777952 (protein FATTY ACID EXPORT 1, chloroplastic)
- LOC100796521 (uncharacterized LOC100796521)
- LOC100808049 (protein FATTY ACID EXPORT 3, chloroplastic)
- LOC100808188 (protein FATTY ACID EXPORT 3, chloroplastic)
- LOC100814741 (protein FATTY ACID EXPORT 3, chloroplastic)

Lipid metabolism > fatty acid metabolism > fatty acid transport > peroxisomal fatty acid transporter (PXA1) (4):
- LOC100786592 (ABC transporter D family member 1)
- glyma.18g017600
- LOC100791623 (ABC transporter D family member 1)
- LOC100796571 (ABC transporter D family member 1)

Lipid metabolism > fatty acid metabolism > fatty acid transport > fatty acid transporter (ABCA) (2):
LOC100786538, LOC100798138
